Organism: Cardamine hirsuta
Source: MapMan bin assignment (PLAZA 5.0)

5'-nucleotidase (1):
CARHR133350

Cytidine deaminase (4):
CARHR237400, CARHR237410, CARHR237490, CARHR110010

Dihydropyrimidine dehydrogenase (1):
CARHR093160

Dihydopyrimidine aminohydrolase (1):
CARHR200920

Beta-ureidopropionase (1):
CARHR278310

Alanine aminotransferase (3):
CARHR083180 CARHR133020 CARHR247070

Pseudouridine catabolic pathway (2):
CARHR039360, CARHR040540

MapMan bin: Nucleotide metabolism > pyrimidines > catabolism
Identifier: 6.2.4
Parent bin: Nucleotide metabolism > pyrimidines
Child terms with annotated genes: Nucleotide metabolism > pyrimidines > catabolism > 5'-nucleotidase (1); Nucleotide metabolism > pyrimidines > catabolism > cytidine deaminase (4); Nucleotide metabolism > pyrimidines > catabolism > dihydropyrimidine dehydrogenase (PYD1) (1); Nucleotide metabolism > pyrimidines > catabolism > dihydopyrimidine aminohydrolase (PYD2) (1); Nucleotide metabolism > pyrimidines > catabolism > beta-ureidopropionase (PYD3) (1); Nucleotide metabolism > pyrimidines > catabolism > alanine aminotransferase (PYD4) (3); Nucleotide metabolism > pyrimidines > catabolism > pseudouridine catabolic pathway (2)
